Organism: Rothia dentocariosa. Proteins placed by automatic annotation (unreviewed entries).

Sub-pathway: L-proline from L-glutamate 5-semialdehyde
Step 1 of 1: pyrroline-5-carboxylate reductase (EC 1.5.1.2). Genes: proC (CRM92_05035, A0A2A8D9B7)
  L-proline + NAD(+) = (S)-1-pyrroline-5-carboxylate + NADH + 2 H(+) [RHEA:14105]
  L-proline + NADP(+) = (S)-1-pyrroline-5-carboxylate + NADPH + 2 H(+) [RHEA:14109]

Pathway: L-proline biosynthesis (amino-acid biosynthesis) in Rothia dentocariosa.
